Organism: Halorientalis regularis. Proteins placed by automatic annotation (unreviewed entries).

Sub-pathway: dUMP from dCTP (dUTP route)
Step 1 of 2: dCTP deaminase (EC 3.5.4.13). Genes: dcd (SAMN05216218_104196, A0A1G7J3X2)
  dCTP + H2O + H(+) = dUTP + NH4(+) [RHEA:22680]

Pathway: dUMP biosynthesis (pyrimidine metabolism) in Halorientalis regularis.
